One subsystem of 651561.15 (emmamglass/ProbioticsAndWomensHealth), a genome-scale metabolic model of Chryseobacterium arthrosphaerae: 19 reactions and 8 genes.
The model file names no subsystems; reactions are grouped by the subsystem or pathway that their identifiers have in BiGG, VMH, KEGG or MetaCyc, so a group may be only a fragment of its pathway.
Gene identifiers with a prefix, such as carh:EGY05_00540, appear to be sequence matches in KEGG and can belong to other species.

reaction | equation | compartment | EC | gene rule | PMID
3-ketoacyl-CoA thiolase | 3-Oxododecanoyl-CoA + CoA <=> Decanoyl-CoA + Acetyl-CoA | cytosol | 2.3.1.16 | carh:EGY05_00540 or carh:EGY05_07810 | -
Acetyl-Coa C-Acyltransferase, Putative / 3-Ketoacyl-Coa Thiolase, Putative | Acetyl-CoA + Butyryl-CoA <=> 3-Oxohexanoyl-CoA + CoA | cytosol | 2.3.1.16, 2.3.1.9 | carh:EGY05_00540 or carh:EGY05_23065 or carh:EGY05_10115 or carh:EGY05_07810 or carh:EGY05_07575 | -
3-Hydroxyacyl-Coa Dehydrogenase (C6:0) | NADH + H+ + 3-Oxohexanoyl-CoA <=> NAD + (S)-Hydroxyhexanoyl-CoA | cytosol | 1.1.1.211, 1.1.1.35 | ngv:CDO52_07320 or carh:EGY05_07820 | -
Enoyl-Coa Hydratase (C6:0) | (S)-Hydroxyhexanoyl-CoA <=> H2O + (2E)-Hexenoyl-CoA | cytosol | 4.2.1.-, 4.2.1.17, 4.2.1.74 | ngv:CDO52_07320 | -
3-ketoacyl-CoA thiolase | 3-Oxopalmitoyl-CoA + CoA <=> Myristoyl-CoA + Acetyl-CoA | cytosol | 2.3.1.155, 2.3.1.16 | carh:EGY05_00540 or carh:EGY05_07810 | -
Acetyl-Coa C-Acyltransferase, Putative / 3-Ketoacyl-Coa Thiolase, Putative | Acetyl-CoA + Hexanoyl-CoA <=> 3-Oxooctanoyl-CoA + CoA | cytosol | 2.3.1.16 | carh:EGY05_00540 or carh:EGY05_07810 | -
3-Hydroxyacyl-Coa Dehydrogenase (C8:0) | NADH + H+ + 3-Oxooctanoyl-CoA <=> (S)-Hydroxyoctanoyl-CoA + NAD | cytosol | 1.1.1.211, 1.1.1.35 | ngv:CDO52_07320 or carh:EGY05_07820 | -
Enoyl-Coa Hydratase (C8:0) | (S)-Hydroxyoctanoyl-CoA <=> (2E)-Octenoyl-CoA + H2O | cytosol | 4.2.1.17, 4.2.1.74 | ngv:CDO52_07320 | -
3-ketoacyl-CoA thiolase | 3-Oxotetradecanoyl-CoA + CoA <=> Lauroyl-CoA + Acetyl-CoA | cytosol | 2.3.1.16 | carh:EGY05_00540 or carh:EGY05_07810 | -
3-ketoacyl-CoA thiolase | 3-Oxodecanoyl-CoA + CoA <=> Octanoyl-CoA + Acetyl-CoA | cytosol | 2.3.1.16 | carh:EGY05_00540 or carh:EGY05_07810 | -
3-Hydroxyacyl-Coa Dehydrogenase (C12:0) | NADH + H+ + 3-Oxododecanoyl-CoA <=> (S)-3-Hydroxydodecanoyl-CoA + NAD | cytosol | 1.1.1.211, 1.1.1.35 | ngv:CDO52_07320 or carh:EGY05_07820 | -
Enoyl-Coa Hydratase (C12:0) | (S)-3-Hydroxydodecanoyl-CoA <=> (2E)-Dodecenoyl-CoA + H2O | cytosol | 4.2.1.17, 4.2.1.74 | ngv:CDO52_07320 | -
3-Hydroxyacyl-Coa Dehydrogenase (C14:0) | NADH + H+ + 3-Oxotetradecanoyl-CoA <=> (S)-3-Hydroxytetradecanoyl-CoA + NAD | cytosol | 1.1.1.211, 1.1.1.35 | ngv:CDO52_07320 or carh:EGY05_07820 | -
Enoyl-Coa Hydratase (C14:0) | (S)-3-Hydroxytetradecanoyl-CoA <=> (2E)-Tetradecenoyl-CoA + H2O | cytosol | 4.2.1.17, 4.2.1.74 | ngv:CDO52_07320 | -
3-Hydroxyacyl-Coa Dehydrogenase (C16:0) | NADH + H+ + 3-Oxopalmitoyl-CoA <=> (S)-3-Hydroxyhexadecanoyl-CoA + NAD | cytosol | 1.1.1.211, 1.1.1.35 | ngv:CDO52_07320 or carh:EGY05_07820 | -
Enoyl-Coa Hydratase (C16:0) | (S)-3-Hydroxyhexadecanoyl-CoA <=> (2E)-Hexadecenoyl-CoA + H2O | cytosol | 4.2.1.17, 4.2.1.74 | ngv:CDO52_07320 | -
3-Hydroxyacyl-Coa Dehydrogenase (C10:0) | NADH + H+ + 3-Oxodecanoyl-CoA <=> NAD + (S)-Hydroxydecanoyl-CoA | cytosol | 1.1.1.211, 1.1.1.35 | carh:EGY05_07820 | -
Enoyl-Coa Hydratase (C10:0) | (S)-Hydroxydecanoyl-CoA <=> (2E)-Decenoyl-CoA + H2O | cytosol | 4.2.1.17, 4.2.1.74 | ngv:CDO52_07320 | -
Palmitoyl-Coa Deacylase | H2O + Palmitoyl-CoA => CoA + H+ + Palmitate | cytosol | 3.1.2.2, 3.1.2.22 | hhy:Halhy_3688 | -

Subsystem: Fatty acid elongation